# Mismatch repair - Alteromonas marina
KEGG pathway amab03430
Organism: Alteromonas marina (Prokaryotes > Bacteria > other Gammaproteobacteria > Alteromonas)
Derived from the reference map by orthology, which does not show that the pathway is active here.
Only part of this genome's gene assignments is listed here.
Class: Genetic Information Processing > Replication and repair

Genes:
- sbcB (ACI7YQ_07830): (GenBank) exodeoxyribonuclease I [K01141; EC 3.1.11.1]
- ligA (ACI7YQ_09145): (GenBank) NAD-dependent DNA ligase LigA [K01972; EC 6.5.1.2]
- dnaE (ACI7YQ_04590): (GenBank) DNA polymerase III subunit alpha [K02337; EC 2.7.7.7]
- dnaN (ACI7YQ_00010): (GenBank) DNA polymerase III subunit beta [K02338; EC 2.7.7.7]
- ACI7YQ_15375: DNA polymerase III subunit chi [K02339; EC 2.7.7.7]
- holA (ACI7YQ_08780): (GenBank) DNA polymerase III subunit delta [K02340; EC 2.7.7.7]
- holB (ACI7YQ_08120): (GenBank) DNA polymerase III subunit delta' [K02341; EC 2.7.7.7]
- dnaQ (ACI7YQ_07905): (GenBank) DNA polymerase III subunit epsilon [K02342; EC 2.7.7.7]
- ACI7YQ_16450: exonuclease domain-containing protein [K02342; EC 2.7.7.7]
- dnaX (ACI7YQ_12465): (GenBank) DNA polymerase III subunit gamma/tau [K02343; EC 2.7.7.7]
- mutS (ACI7YQ_04280): DNA mismatch repair protein MutS [K03555]
- mutL (ACI7YQ_17820): DNA mismatch repair protein MutL [K03572]
- mutH (ACI7YQ_02665): DNA mismatch repair protein MutH [K03573]
- xseA (ACI7YQ_13065): (GenBank) exodeoxyribonuclease VII large subunit [K03601; EC 3.1.11.6]
- xseB (ACI7YQ_12630): (GenBank) exodeoxyribonuclease VII small subunit [K03602; EC 3.1.11.6]
- uvrD (ACI7YQ_00965): (GenBank) DNA helicase II [K03657; EC 5.6.2.4]
- ACI7YQ_01925: Dam family site-specific DNA-(adenine-N6)-methyltransferase [K06223; EC 2.1.1.72]
- recJ (ACI7YQ_03355): single-stranded-DNA-specific exonuclease [K07462; EC 3.1.-.-]
